SLIT2:ROBO1 increases RHOA activity

Organism: Bos taurus
Source: Reactome R-BTA-8985586

Inferred computationally, by protein orthology, from the curated human pathway; names of forms and residue numbers follow that pathway's proteins.

References, PMID: 20569485, 26529257

Part of: Signaling by ROBO receptors

Steps (the source gives no order; links and order are inferred where one step's product is used by another):

1. SLIT2-bound ROBO1 binds MYO9B
Equation: ROBO1:SLIT2 [plasma membrane] + MYO9B [cytosol] → SLIT2:ROBO1:MYO9B [plasma membrane]
Where:
  ROBO1:SLIT2 = complex of SLIT2, ROBO1
  SLIT2:ROBO1:MYO9B = complex of ROBO1:SLIT2, MYO9B
References, PMID: 26529257
Follows, from another pathway: ROBO1 binds SLIT2 (in Signaling by ROBO receptors)
Next: step 2

2. MYO9B inactivates RHOA
Equation: H2O [cytosol] + RHOA:GTP [plasma membrane] → Pi [cytosol] + RHOA:GDP [plasma membrane]
Catalysed by: MYO9B [cytosol], GTPase activator activity
Inhibited by: SLIT2:ROBO1:MYO9B [plasma membrane]
Where:
  RHOA:GTP = complex of RHOA, GTP
  RHOA:GDP = complex of RHOA, GDP
References, PMID: 11207612, 26529257, 9490638

Participating genes (4): MYO9B, RHOA, ROBO1, SLIT2